Lipopolysaccharide biosynthesis in Leptotrichia sp. oral taxon 212
Subsystem of KBase model GCF_001274535.1, a genome-scale metabolic model of Leptotrichia sp. oral taxon 212. It holds 18 reactions and 10 genes.
The model file names no subsystems; reactions are grouped by the subsystem or pathway that their identifiers have in BiGG, VMH, KEGG or MetaCyc, so a group may be only a fragment of its pathway.

1. phosphoenolpyruvate:D-arabinose-5-phosphate C-(1-carboxyvinyl)transferase (phosphate-hydrolysing, 2-carboxy-2-oxoethyl-forming) (rxn02331_c0), EC 2.5.1.55, 4.1.2.16
   H2O + Phosphoenolpyruvate + D-Arabinose5-phosphate => Phosphate + 3-Deoxy-D-manno-octulosonate8-phosphate  (cytosol)
   Genes: AMK43_RS03820
   KEGG R03254

2. 3-Deoxy-D-manno-octulosonate-8-phosphate 8-phosphohydrolase (rxn02404_c0), EC 3.1.3.45
   H2O + 3-Deoxy-D-manno-octulosonate8-phosphate => Phosphate + KDO  (cytosol)
   Genes: AMK43_RS08455
   KEGG R03350

3. CTP:3-deoxy-D-manno-octulosonate cytidylyltransferase (rxn02405_c0), EC 2.7.7.38
   CTP + KDO => PPi + H+ + CMP-KDO  (cytosol)
   Genes: AMK43_RS08715
   KEGG R03351

4. CMP-3-deoxy-D-manno-oct-2-ulosonate:(KDO)-lipid IVA 3-deoxy-D-manno-oct-2-ulosonate transferase (rxn03439_c0), EC 2.4.99.13
   CMP-KDO + KDO-lipid IV(A) <=> CMP + H+ + kdo2-lipid iva  (cytosol)
   Genes: AMK43_RS07055
   KEGG R06285

5. Endotoxin Synthesis (lauroyl transferase) (rxn06865_c0), EC 2.3.1.-, 2.3.1.241
   kdo2-lipid iva + Dodecanoyl-ACP => Lauroyl-KDO2-lipid IV(A) + ACP  (cytosol)
   KEGG R05146

6. Endotoxin Synthesis (myristoyl transferase) (rxn06848_c0), EC 2.3.1.-
   Lauroyl-KDO2-lipid IV(A) + Myristoyl-ACP => kdo2-lipid a + ACP  (cytosol)
   KEGG R05075

7. CMP-3-deoxy-D-manno-oct-2-ulosonate:lipid IVA 3-deoxy-D-manno-oct-2-ulosonate transferase (rxn03182_c0), EC 2.4.99.12
   CMP-KDO + Lipid IV(A) <=> CMP + H+ + KDO-lipid IV(A)  (cytosol)
   Genes: AMK43_RS07055
   KEGG R04658

8. (R)-3-Hydroxytetradecanoly-[acyl-carrier-protein]:UDP-N-acetyl-glucosamine 3-O-(3-hydroxytetradecanoyl)transferase (rxn06729_c0), EC 2.3.1.129
   UDP-N-acetylglucosamine + H+ + HMA => UDP-3-O-(beta-hydroxymyristoyl)-N-acetylglucosamine + ACP  (cytosol)
   Genes: AMK43_RS06220
   KEGG R04567

9. UDP-3-O-[(3R)-3-hydroxymyristoyl]-N-acetylglucosamine amidohydrolase (rxn03146_c0), EC 3.5.1.108
   H2O + UDP-3-O-(beta-hydroxymyristoyl)-N-acetylglucosamine <=> Acetate + UDP-3-O-(beta-hydroxymyristoyl)-D-glucosamine  (cytosol)
   Genes: AMK43_RS06230
   KEGG R04587

10. (3R)-3-hydroxymyristoyl-[acyl-carrier protein]:UDP-3-O-[(3R)-3-hydroxymyristoyl]-alpha-D-glucosamine N-acetyltransferase (rxn06723_c0), EC 2.3.1.191
   UDP-3-O-(beta-hydroxymyristoyl)-D-glucosamine + HMA => UDP-2,3-bis(3-hydroxytetradecanoyl)glucosamine + ACP  (cytosol)
   Genes: AMK43_RS10540
   KEGG R04550

11. UDP-2,3-bis(3-hydroxytetradecanoyl)glucosamine:2,3-bis-(3-hydroxytetradecanoyl)-alpha-D-glucosaminyl-1-phosphate 2,3-bis(3-hydroxytetradecanoyl)-glucosaminyltransferase (rxn03159_c0), EC 2.4.1.182
   UDP-2,3-bis(3-hydroxytetradecanoyl)glucosamine + Lipid X <=> UDP + Lipid A disaccharide  (cytosol)
   Genes: AMK43_RS06210
   KEGG R04606

12. ATP:2,3,2',3'-tetrakis(3-hydroxytetradecanoyl)-D-glucosaminyl-beta-D-1,6-glucosaminyl-alpha-phosphate 4-O'-phosphotransferase (rxn03181_c0), EC 2.7.1.130
   ATP + Lipid A disaccharide <=> ADP + H+ + Lipid IV(A)  (cytosol)
   Genes: AMK43_RS06810
   KEGG R04657

13. UDP-2,3-bis[(3R)-3-hydroxymyristoyl]-alpha-D-glucosamine 2,3-bis[(3R)-3-hydroxymyristoyl]-beta-D-glucosaminyl 1-phosphate phosphohydrolase (rxn03130_c0), EC 3.6.1.54
   H2O + UDP-2,3-bis(3-hydroxytetradecanoyl)glucosamine => 2 H+ + UMP + Lipid X  (cytosol)
   KEGG R04549

14. D-glycero-beta-D-manno-heptose-7-phosphate aldose-ketose-isomerase (rxn03917_c0), EC 5.3.1.28
   Sedoheptulose7-phosphate => D-Glycero-D-manno-heptose7-phosphate  (cytosol)
   KEGG R09768

15. ATP:D-glycero-beta-D-manno-heptose 7-phosphate 1-phosphotransferase (rxn03918_c0), EC 2.7.1.167
   ATP + D-Glycero-D-manno-heptose7-phosphate => ADP + H+ + D-Glycero-D-manno-heptose1-7-bisphosphate  (cytosol)
   KEGG R05646

16. D-glycero-beta-D-manno-heptose 1,7-bisphosphate 7-phosphohydrolase (rxn03919_c0), EC 3.1.3.82
   H2O + D-Glycero-D-manno-heptose1-7-bisphosphate => Phosphate + D-Glycero-D-manno-heptose1-phosphate  (cytosol)
   Genes: AMK43_RS00270
   KEGG R05647

17. ATP:D-glycero-beta-D-manno-heptose 1-phosphate adenylyltransferase (rxn03916_c0), EC 2.7.7.70
   ATP + D-Glycero-D-manno-heptose1-phosphate => PPi + ADP-D-glycero-D-manno-heptose  (cytosol)
   KEGG R05644

18. ADP-D-glycero-D-manno-heptose 6-epimerase (rxn03511_c0), EC 5.1.3.20
   ADP-D-glycero-D-manno-heptose => ADP-L-glycero-D-manno-heptose  (cytosol)
   KEGG R05176

Genes: AMK43_RS06810, AMK43_RS03820, AMK43_RS08455, AMK43_RS00270, AMK43_RS06210, AMK43_RS10540, AMK43_RS06230, AMK43_RS08715, AMK43_RS07055, AMK43_RS06220